Organism: Shewanella benthica KT99. Proteins placed by automatic annotation (unreviewed entries).

Member: glycine hydroxymethyltransferase (EC 2.1.2.1). Genes: glyA (KT99_17286, A9D5V9)
  (6R)-5,10-methylene-5,6,7,8-tetrahydrofolate + glycine + H2O = (6S)-5,6,7,8-tetrahydrofolate + L-serine [RHEA:15481]
Member: methylenetetrahydrofolate reductase (NADH) (EC 1.5.1.54); methylenetetrahydrofolate reductase [NAD(P)H] (EC 1.5.1.20). Genes: metF (KT99_19369, A9DE66)
  (6S)-5-methyl-5,6,7,8-tetrahydrofolate + NAD(+) = (6R)-5,10-methylene-5,6,7,8-tetrahydrofolate + NADH + H(+) [RHEA:19821]
Member: methylenetetrahydrofolate dehydrogenase (NADP(+)) (EC 1.5.1.5); methenyltetrahydrofolate cyclohydrolase (EC 3.5.4.9). Genes: folD (KT99_05822, A9DGP5)
  (6R)-5,10-methylene-5,6,7,8-tetrahydrofolate + NADP(+) = (6R)-5,10-methenyltetrahydrofolate + NADPH [RHEA:22812]
  (6R)-5,10-methenyltetrahydrofolate + H2O = (6R)-10-formyltetrahydrofolate + H(+) [RHEA:23700]
Other members. Genes: KT99_07943 (A9D9G1)

Pathway: tetrahydrofolate interconversion (one-carbon metabolism) in Shewanella benthica KT99.
